One subsystem of AGORA2 Virgibacillus senegalensis SK 1, a genome-scale metabolic model of Virgibacillus senegalensis SK 1, version 2.01: 15 reactions and 13 genes.

reaction | equation | compartment | EC | gene rule | PMID
L-aspartate oxidase | L-aspartate + H2O + O2 -> Hydrogen peroxide + Ammonium + Oxaloacetate | cytosol | 1.4.3.16 | BN1067_RS00245 | -
L-aspartate oxidase | L-aspartate + Fumarate -> H+ + Iminoaspartate + Succinate | cytosol | 1.4.3.16 | - | -
quinolinate synthase | Dihydroxyacetone phosphate + Iminoaspartate -> 2 H2O + phosphate + quinolinate(2-) | cytosol | 4.1.99.- | BN1067_RS00235 | -
Nicotinate-Nucleotide Diphosphorylase (Carboxylating) | 2 H+ + 5-Phospho-alpha-D-ribose 1-diphosphate + quinolinate(2-) -> CO2 + Nicotinate D-ribonucleotide + Diphosphate | cytosol | 2.4.2.19 | BN1067_RS00240 | -
Nicotinate-Nucleotide Adenylyltransferase | ATP + H+ + Nicotinate D-ribonucleotide -> Deamino-NAD+ + Diphosphate | cytosol | 2.7.7.1, 2.7.7.18 | BN1067_RS12115 | -
NAD synthase (nh3) | ATP + Deamino-NAD+ + Ammonium -> AMP + H+ + NAD+ + Diphosphate | cytosol | 6.3.1.5, 6.3.5.1 | BN1067_RS11800 | -
Nicotinate-nucleotide dimethylbenzimidazole phosphoribosyltransferase | 5,6-Dimethylbenzimidazole + Nicotinate D-ribonucleotide -> N1-(5-Phospho-alpha-D-ribosyl)-5,6-dimethylbenzimidazole + H+ + Nicotinate | cytosol | 2.4.2.21 | - | -
NAPRTase | H+ + Nicotinate + 5-Phospho-alpha-D-ribose 1-diphosphate -> Nicotinate D-ribonucleotide + Diphosphate | cytosol | 2.4.2.11 | BN1067_RS10870 | -
Nicotinate D-Ribonucleotide Phosphohydrolase | H2O + Nicotinate D-ribonucleotide -> Nicotinate D-ribonucleoside + phosphate | cytosol | 3.1.3.-, 3.1.3.5 | BN1067_RS07415 or BN1067_RS18030 | -
nucleotide phosphatase | H+ + Nicotinate + alpha-D-Ribose 1-phosphate <-> Nicotinate D-ribonucleoside + phosphate | cytosol | 2.4.2.1 | BN1067_RS10380 or BN1067_RS13265 | -
L-aspartate oxidase | L-aspartate + O2 -> Hydrogen peroxide + H+ + Iminoaspartate | cytosol | 1.4.3.16 | BN1067_RS00245 | -
NAD Kinase | ATP + NAD+ -> ADP + H+ + NADP+ | cytosol | 2.7.1.23 | BN1067_RS11015 or BN1067_RS18895 | -
NAD kinase (dTTP) | dTTP + NAD+ -> dTDP + H+ + NADP+ | cytosol | 2.7.1.23 | BN1067_RS11015 or BN1067_RS18895 | -
Purine-Nucleoside Phosphorylase | phosphate + N-Ribosylnicotinamide <-> H+ + Nicotinamide + alpha-D-Ribose 1-phosphate | cytosol | 2.4.2.-, 2.4.2.1 | BN1067_RS13265 or BN1067_RS10380 | -
nicotinamidase | H2O + Nicotinamide -> Nicotinate + Ammonium | cytosol | 3.5.1.19 | BN1067_RS04390 | -

Genes: BN1067_RS00245, BN1067_RS11015, BN1067_RS18895, BN1067_RS11800, BN1067_RS10870, BN1067_RS04390, BN1067_RS12115, BN1067_RS00240, BN1067_RS10380, BN1067_RS13265, BN1067_RS07415, BN1067_RS18030, BN1067_RS00235

Subsystem: NAD metabolism